Histidine metabolism in Neisseria brasiliensis
Subsystem of 2666100.4 (emmamglass/Bacterial_Pathogens_GENRE_Database), a genome-scale metabolic model of Neisseria brasiliensis. It holds 11 reactions and 15 genes.
The model file names no subsystems; reactions are grouped by the subsystem or pathway that their identifiers have in BiGG, VMH, KEGG or MetaCyc, so a group may be only a fragment of its pathway.
Gene identifiers with a prefix, such as nbl:GJV52_10030, appear to be sequence matches in KEGG and can belong to other species.

- ATP + PRPP → PPi + H+ + Phosphoribosyl-ATP in the cytosol. Phosphoribosyladenosine Triphosphate:Pyrophosphate Phosphoribosyltransferase (EC 2.4.2.17), encoded by nbl:GJV52_10030 or nbl:GJV52_02275.
- Phosphoribosyl-ATP + H2O → Phosphoribosyl-AMP + PPi + 2 H+ in the cytosol. Phosphoribosyl-Atp Pyrophosphatase (EC 3.6.1.31), encoded by nbl:GJV52_02745 or vff:VITFI_CDS0187.
- H2O + Phosphoribosyl-AMP ⇌ phosphoribosylformiminoaicar-phosphate in the cytosol. 1-(5-phospho-D-ribosyl)-AMP 1,6-hydrolase (EC 3.5.4.19), encoded by vff:VITFI_CDS0187 or nbl:GJV52_02740.
- phosphoribosylformiminoaicar-phosphate ⇌ phosphoribulosylformimino-AICAR-phosphate in the cytosol. 1-(5-Phosphoribosyl)-5-[(5-Phosphoribosylamino)Methylideneamino]Imidazole-4-Carboxamide Ketol-Isomerase (EC 5.3.1.16), encoded by sali:L593_08420 or nbl:GJV52_02720.
- L-Glutamine + phosphoribulosylformimino-AICAR-phosphate → D-erythro-imidazol-glycerol-phosphate + AICAR + L-Glutamate + H+ in the cytosol. GLUTAMIDOTRANS-RXN (EC 2.4.2.-, 4.1.3.-, 4.3.2.10), encoded by nbl:GJV52_02715 or rsy:RSUY_05230 or nbl:GJV52_02730.
- imidazole acetol-phosphate + L-Glutamate ⇌ L-histidinol-phosphate + 2-Oxoglutarate in the cytosol. 5-Amino-2-oxopentanoate:2-oxoglutarate aminotransferase (EC 2.6.1.9), encoded by nbl:GJV52_08845.
- D-erythro-imidazol-glycerol-phosphate → H2O + imidazole acetol-phosphate in the cytosol. D-erythro-1-(Imidazol-4-yl)glycerol 3-phosphate hydro-lyase (EC 4.2.1.19), encoded by nbl:GJV52_08840.
- L-Histidinol + NAD ⇌ NADH + H+ + L-Histidinal in the cytosol. Histidinol dehydrogenase (EC 1.1.1.23), encoded by nbl:GJV52_02280.
- L-Histidinal + H2O + NAD ⇌ NADH + 2 H+ + L-Histidine in the cytosol. Histidinal dehydrogenase (EC 1.1.1.23), encoded by nbl:GJV52_02280.
- L-Histidine + H+ → Histamine + CO2 in the cytosol. L-Histidine Carboxy-Lyase (Histamine-Forming) (EC 4.1.1.22, 4.1.1.28), encoded by lep:Lepto7376_0439.
- Imidazole acetaldehyde + H2O + NAD ⇌ 4-Imidazoleacetate + NADH + 2 H+ in the cytosol. Imidazole acetaldehyde:NAD+ oxidoreductase (EC 1.2.1.3), encoded by nbl:GJV52_00495.